One subsystem of EMBL GEMs Corynebacterium stationis 622 DSM 20302, a genome-scale metabolic model of Corynebacterium stationis 622 DSM 20302: 7 reactions and 10 genes.
The model file names no subsystems; reactions are grouped by the subsystem or pathway that their identifiers have in BiGG, VMH, KEGG or MetaCyc, so a group may be only a fragment of its pathway.

1. Alanine racemase, EC 5.1.1.1
   L-Alanine ⇌ D-Alanine  (cytosol)
   Genes: alr

2. D-Amino acid dehydrogenase, EC 1.4.99.1
   D-Alanine + FAD + H2O → FADH2 + Ammonium + Pyruvate  (cytosol)
   Genes: CSTAT_RS03150

3. L-asparaginase, EC 3.5.1.38
   L-Asparagine + H2O → L-Aspartate + Ammonium  (cytosol)
   Genes: CSTAT_RS04885

4. Asparagine synthase (glutamine-hydrolysing), EC 6.3.5.4
   L-Aspartate + ATP + L-Glutamine + H2O → AMP + L-Asparagine + L-Glutamate + H+ + Diphosphate  (cytosol)
   Genes: asnB

5. Aspartate transaminase, EC 2.6.1.1
   2-Oxoglutarate + L-Aspartate ⇌ L-Glutamate + Oxaloacetate  (cytosol)
   Genes: CSTAT_RS11815 or pdxR or CSTAT_RS03625 or dapC

6. L-aspartate oxidase, EC 1.4.3.2
   L-Aspartate + H2O + O2 → Hydrogen peroxide + Ammonium + Oxaloacetate  (cytosol)
   Genes: nadB

7. L-aspartase, EC 4.3.1.1
   L-Aspartate → Fumarate + Ammonium  (cytosol)
   Genes: aspA

Subsystem: Alanine and Aspartate Metabolism